A KEGG organism pathway
Organism: Ciconia boyciana (Oriental stork) (Eukaryotes > Animals > Birds > other Neoaves)
The steps and any description are KEGG's general ones. This genome's genes are matched to them by orthology.
Only part of this genome's gene assignments is listed here.

## Genes
  TYRO3 (140653014): TYRO3 protein tyrosine kinase 3 [K05116; EC 2.7.10.1]
  140645160: hepatic lectin-like [K06563]
  140656731: hepatitis A virus cellular receptor 1 homolog isoform X1 [K20413]

Name of this pathway: Virion - Flavivirus and Alphavirus - Ciconia boyciana (Oriental stork)
KEGG pathway cboy03264
Class: Genetic Information Processing > Information processing in viruses
